VARS2: predicted functional interactions
Reactome functional interaction network. Organism: Homo sapiens.

- VARS2 has a predicted functional interaction (classifier score) with IARS1 (0.91), TARS2 (0.90).